AGORA2 Olsenella profusa F019501: Phenylalanine metabolism
Organism: Olsenella profusa F019501
11 reactions and 12 genes.
Reactions are grouped by the subsystem they have in other AGORA2 strains.

reaction | equation | compartment | EC | gene rule | PMID
DDPA: 3-deoxy-D-arabino-heptulosonate 7-phosphate synthetase | D-Erythrose 4-phosphate + H2O + Phosphoenolpyruvate -> 2-Dehydro-3-deoxy-D-arabino-heptonate 7-phosphate + phosphate | cytoplasm | 4.1.2.15 | g.207382.CDS.1964 and g.207382.CDS.461 and unknown gene | -
DHQS: 3-dehydroquinate synthase | 2-Dehydro-3-deoxy-D-arabino-heptonate 7-phosphate -> 3-Dehydroquinate + phosphate | cytoplasm | 4.2.3.4 | g.207382.CDS.1585 | -
DHQTi: 3-dehydroquinate dehydratase, irreversible | 3-Dehydroquinate -> 3-Dehydroshikimate + H2O | cytoplasm | 4.2.1.10 | g.207382.CDS.1628 | -
SHK3Dr: shikimate dehydrogenase | 3-Dehydroshikimate + H+ + NADPH <-> NADP+ + Shikimate | cytoplasm | 1.1.1.25 | - | -
SHKK: shikimate kinase | ATP + Shikimate -> ADP + H+ + Shikimate 5-phosphate | cytoplasm | 2.7.1.71 | g.207382.CDS.565 or g.207382.CDS.1821 | -
PSCVT: 3-phosphoshikimate 1-carboxyvinyltransferase | Phosphoenolpyruvate + Shikimate 5-phosphate <-> 5-O-(1-Carboxyvinyl)-3-phosphoshikimate + phosphate | cytoplasm | 2.5.1.19 | g.207382.CDS.1452 | -
CHORS: chorismate synthase | 5-O-(1-Carboxyvinyl)-3-phosphoshikimate -> chorismate + phosphate | cytoplasm | 4.2.3.5 | g.207382.CDS.1318 | -
LARGNAT: L-arogenate:2-oxoglutarate aminotransferase | L-Arogenate + Oxaloacetate <-> L-aspartate + Prephenate | cytoplasm | 2.6.1.57 | g.207382.CDS.2209 | -
PPNDH: prephenate dehydratase | H+ + Prephenate -> CO2 + H2O + keto-phenylpyruvate | cytoplasm | 4.2.1.51 | g.207382.CDS.1937 | -
PHETA1: Phenylalanine Transaminase | 2-Oxoglutarate + L-phenylalanine <-> L-glutamate + keto-phenylpyruvate | cytoplasm | 2.6.1.1, 2.6.1.42, 2.6.1.5, 2.6.1.57, 2.6.1.58, 2.6.1.9 | g.207382.CDS.2209 or (g.207382.CDS.74 and unknown gene) | -
PHYCBOXL: L-Phenylalanine Carboxy-Lyase | H+ + L-phenylalanine -> CO2 + 2-phenylethanamine | cytoplasm | 4.1.1.28, 4.1.1.53 | g.207382.CDS.1999 | -